Bone morphogenic protein signaling and regulation
Gallus gallus pathway, WikiPathways WP1425
This pathway was inferred from Homo sapiens pathway WP1425.gpml (WP1425_r141002) with a 95.0% conversion rate.
Classified as: Bone morphogenetic proteins signaling pathway

"BMP signals are mediated by type I and II BMP receptors and their downstream molecules Smad1, 5 and 8. Phosphorylated Smad1, 5 and 8 proteins form a complex with Smad4 and then are translocated into the nucleus where they interact with other transcription factors, such as Runx2 in osteoblasts." Chen 2004.

Proteins on this pathway have targeted assays available via the CPTAC Assay Portal.

How the pathway is wired:
- NOG -| BMP2
- BMP2 -> BMPR1A
- BMP2 -> BMPR2
- SMAD1 -> SMAD1
- (TOB1, TOB2) -| SMAD1
- SMAD6:SMURF1 complex -> SMAD6:SMURF1 complex
- SMAD6:SMURF1 complex -> SMURF1
- SMAD6:SMURF1 complex -| BMPR1A:SMAD1:BMPR1B complex
- SMURF1 -| SMAD1
- RUNX2:SMAD1 complex drives transcription or translation of Target genes
- SMURF1 -| RUNX2

Members (12): RUNX2, SMAD6, SMURF1, TOB1, SMAD1, BMPR1A, NOG, BMPR2, SMAD4, BMP2, TOB2, BMPR1B

Diagram labels: Cytoplasm; Nucleus; OSE2 binding sites
References:
- Chen D et al. (2004) Bone morphogenetic proteins. Growth Factors. PMID 15621726